Organism: Calamus simplicifolius
Source: MapMan bin assignment (PLAZA 5.0)

Genes assigned to this bin (1):
- CALSI_Maker00016058

MapMan bin: Coenzyme metabolism > iron-sulfur cluster assembly machinery > plastidial SUF system > assembly phase > SUF-SE sulfur transfer complex > cysteine desulfurase component NFS2
Identifier: 7.11.1.1.2.1
Parent bin: Coenzyme metabolism > iron-sulfur cluster assembly machinery > plastidial SUF system > assembly phase > SUF-SE sulfur transfer complex
